Organism: Actinotalea ferrariae CF5-4. Proteins placed by automatic annotation (unreviewed entries).

Other members. Genes: lspA (N866_07490, A0A021VN65), lspA (N866_04720, A0A021VUJ2)

Pathway: lipoprotein biosynthesis (signal peptide cleavage) (protein modification) in Actinotalea ferrariae CF5-4.
